EMBL GEMs Xanthomonas citri pv vignicola CFBP7111: Mannan Metabolism
Organism: Xanthomonas citri pv vignicola CFBP7111
3 reactions and 1 gene.
The model file names no subsystems; reactions are grouped by the subsystem or pathway that their identifiers have in BiGG, VMH, KEGG or MetaCyc, so a group may be only a fragment of its pathway.

reaction | equation | compartment | EC | gene rule | PMID
MANA3: Mannase | H2O + Mannotetraose => D-Mannose + Mannotriose (beta-1,4) | cytosol | - | WP_089111953.1 | -
MANA2: Mannase | H2O + Mannotriose (beta-1,4) => D-Mannose + Mannobiose (beta-1,4) | cytosol | - | WP_089111953.1 | -
MANA1: Mannase | H2O + Mannobiose (beta-1,4) => 2 D-Mannose | cytosol | - | WP_089111953.1 | -